# Valine, leucine and isoleucine biosynthesis - Myroides profundi
KEGG pathway mpw00290
Organism: Myroides profundi (Prokaryotes > Bacteria > Bacteroidota > Myroides)
Genes are placed on KEGG's reference pathway by orthology. The organism may not use every step.
Class: Metabolism > Amino acid metabolism

[Valine/isoleucine biosynthesis, pyruvate => valine / 2-oxobutanoate => isoleucine (module M00019, complete in this genome)]
1) Pyruvate => (S)-2-Acetolactate. (S)-2-Acetolactate + CO2 <=> 2 Pyruvate (R00226, EC 2.2.1.6). Catalysed by acetolactate synthase I/II/III large subunit: MPR_2400; acetolactate synthase I/III small subunit: MPR_2399.
2) (S)-2-Acetolactate <=> 3-Hydroxy-3-methyl-2-oxobutanoic acid (R05071, EC 1.1.1.86). Catalysed by ketol-acid reductoisomerase: MPR_2398.
3) 3-Hydroxy-3-methyl-2-oxobutanoic acid <=> (R)-2,3-Dihydroxy-3-methylbutanoate. (R)-2,3-Dihydroxy-3-methylbutanoate + NADP+ <=> 3-Hydroxy-3-methyl-2-oxobutanoic acid + NADPH + H+ (R04440, EC 1.1.1.86). Catalysed by ketol-acid reductoisomerase: MPR_2398.
* Alternative to steps 2-3: (S)-2-Acetolactate => (R)-2,3-Dihydroxy-3-methylbutanoate. (R)-2,3-Dihydroxy-3-methylbutanoate + NADP+ <=> (S)-2-Acetolactate + NADPH + H+ (R04439, EC 1.1.1.86). Catalysed by ketol-acid reductoisomerase: MPR_2398.
4) (R)-2,3-Dihydroxy-3-methylbutanoate => 3-Methyl-2-oxobutanoic acid. (R)-2,3-Dihydroxy-3-methylbutanoate <=> 3-Methyl-2-oxobutanoic acid + H2O (R04441, EC 4.2.1.9). Catalysed by dihydroxy-acid dehydratase: MPR_2401.
5) 3-Methyl-2-oxobutanoic acid => L-Valine. L-Valine + 2-Oxoglutarate <=> 3-Methyl-2-oxobutanoic acid + L-Glutamate (R01214, EC 2.6.1.42). Catalysed by branched-chain amino acid aminotransferase: MPR_0857, MPR_2536.
6) New starting compound: 2-Oxobutanoate => (S)-2-Aceto-2-hydroxybutanoate. Pyruvate + 2-Oxobutanoate <=> (S)-2-Aceto-2-hydroxybutanoate + CO2 (R08648, EC 2.2.1.6). Catalysed by acetolactate synthase I/II/III large subunit: MPR_2400; acetolactate synthase I/III small subunit: MPR_2399.
7) (S)-2-Aceto-2-hydroxybutanoate <=> (R)-3-Hydroxy-3-methyl-2-oxopentanoate (R05069, EC 1.1.1.86). Catalysed by ketol-acid reductoisomerase: MPR_2398.
8) (R)-3-Hydroxy-3-methyl-2-oxopentanoate <=> (R)-2,3-Dihydroxy-3-methylpentanoate. (R)-2,3-Dihydroxy-3-methylpentanoate + NADP+ <=> (R)-3-Hydroxy-3-methyl-2-oxopentanoate + NADPH + H+ (R05068, EC 1.1.1.86). Catalysed by ketol-acid reductoisomerase: MPR_2398.
9) (R)-2,3-Dihydroxy-3-methylpentanoate => (S)-3-Methyl-2-oxopentanoic acid. (R)-2,3-Dihydroxy-3-methylpentanoate <=> (S)-3-Methyl-2-oxopentanoic acid + H2O (R05070, EC 4.2.1.9). Catalysed by dihydroxy-acid dehydratase: MPR_2401.
10) (S)-3-Methyl-2-oxopentanoic acid => L-Isoleucine. L-Isoleucine + 2-Oxoglutarate <=> (S)-3-Methyl-2-oxopentanoic acid + L-Glutamate (R02199, EC 2.6.1.42). Catalysed by branched-chain amino acid aminotransferase: MPR_0857, MPR_2536.

[Leucine biosynthesis, 2-oxoisovalerate => 2-oxoisocaproate (module M00432, complete in this genome)]
1) 3-Methyl-2-oxobutanoic acid + Acetyl-CoA => alpha-Isopropylmalate. alpha-Isopropylmalate + CoA <=> Acetyl-CoA + 3-Methyl-2-oxobutanoic acid + H2O (R01213, EC 2.3.3.13). Catalysed by 2-isopropylmalate synthase: MPR_0936.
2) alpha-Isopropylmalate <=> (2R,3S)-3-Isopropylmalate. alpha-Isopropylmalate <=> 2-Isopropylmaleate + H2O (R03968, EC 4.2.1.33). Catalysed by 3-isopropylmalate/(R)-2-methylmalate dehydratase large subunit: MPR_0935; 3-isopropylmalate/(R)-2-methylmalate dehydratase small subunit: MPR_0934. Then: (2R,3S)-3-Isopropylmalate <=> 2-Isopropylmaleate + H2O (R04001, EC 4.2.1.33). Catalysed by 3-isopropylmalate/(R)-2-methylmalate dehydratase large subunit: MPR_0935; 3-isopropylmalate/(R)-2-methylmalate dehydratase small subunit: MPR_0934.
3) (2R,3S)-3-Isopropylmalate => 4-Methyl-2-oxopentanoate. (2R,3S)-3-Isopropylmalate + NAD+ <=> (2S)-2-Isopropyl-3-oxosuccinate + NADH + H+ (R04426, EC 1.1.1.85). Catalysed by 3-isopropylmalate dehydrogenase: MPR_0933. Then: 4-Methyl-2-oxopentanoate + CO2 <=> (2S)-2-Isopropyl-3-oxosuccinate (R01652). Non-enzymatic.

[Isoleucine biosynthesis, pyruvate => 2-oxobutanoate (module M00535, partly present)]
1) Pyruvate => (R)-2-Methylmalate. Reaction R07399. No gene is listed for this step.
2) (R)-2-Methylmalate => 2-Methylmaleate. (R)-2-Methylmalate <=> 2-Methylmaleate + H2O (R03896, EC 4.2.1.35). Catalysed by 3-isopropylmalate/(R)-2-methylmalate dehydratase large subunit: MPR_0935; 3-isopropylmalate/(R)-2-methylmalate dehydratase small subunit: MPR_0934.
3) 2-Methylmaleate => D-erythro-3-Methylmalate. 2-Methylmaleate + H2O <=> D-erythro-3-Methylmalate (R03898, EC 4.2.1.35). Catalysed by 3-isopropylmalate/(R)-2-methylmalate dehydratase large subunit: MPR_0935; 3-isopropylmalate/(R)-2-methylmalate dehydratase small subunit: MPR_0934.
4) D-erythro-3-Methylmalate => 2-Oxobutanoate. 2-Oxobutanoate + CO2 + NADH + H+ <=> D-erythro-3-Methylmalate + NAD+ (R00994, EC 1.1.1.85). Catalysed by 3-isopropylmalate dehydrogenase: MPR_0933.

[Further reactions]
* L-Threonine => 2-Oxobutanoate. L-Threonine <=> 2-Oxobutanoate + Ammonia (R00996, EC 4.3.1.19). Catalysed by threonine dehydratase: MPR_0900, MPR_2397.
* 3-Methyl-2-oxobutanoic acid => L-Valine. L-Valine + H2O + NAD+ <=> 3-Methyl-2-oxobutanoic acid + Ammonia + NADH + H+ (R01434, EC 1.4.1.9). Catalysed by leucine dehydrogenase: MPR_0506.
* (S)-3-Methyl-2-oxopentanoic acid => L-Isoleucine. L-Isoleucine + NAD+ + H2O <=> (S)-3-Methyl-2-oxopentanoic acid + Ammonia + NADH + H+ (R02196, EC 1.4.1.9). Catalysed by leucine dehydrogenase: MPR_0506.
* L-Leucine <=> 4-Methyl-2-oxopentanoate. L-Leucine + H2O + NAD+ <=> 4-Methyl-2-oxopentanoate + Ammonia + NADH + H+ (R01088, EC 1.4.1.9). Catalysed by leucine dehydrogenase: MPR_0506.
* L-Leucine <=> 4-Methyl-2-oxopentanoate. L-Leucine + 2-Oxoglutarate <=> 4-Methyl-2-oxopentanoate + L-Glutamate (R01090, EC 2.6.1.42). Catalysed by branched-chain amino acid aminotransferase: MPR_0857, MPR_2536.

[Modules complete in this genome]
* Valine/isoleucine biosynthesis, pyruvate => valine / 2-oxobutanoate => isoleucine (M00019)
* Isoleucine biosynthesis, threonine => 2-oxobutanoate => isoleucine (M00570)
* Leucine biosynthesis, 2-oxoisovalerate => 2-oxoisocaproate (M00432)
